Pathway: Shigellosis - Citrobacter telavivensis
KEGG pathway ctel05131
Organism: Citrobacter telavivensis (Prokaryotes > Bacteria > Enterobacteria > Citrobacter)
Derived from the reference map by orthology, which does not show that the pathway is active here.
Class: Human Diseases > Infectious disease: bacterial

Genes:
* GBC03_15030: flagellin FliC [K02406]
* GBC03_04020: fimbrial protein [K07345]
* GBC03_04035: type 1 fimbrial protein [K07345]
* GBC03_09090: fimbrial protein [K07345]
* GBC03_09105: fimbrial protein [K07345]
* GBC03_09205: fimbrial protein [K07345]
* GBC03_09320: fimbrial protein [K07345]
* GBC03_10325: fimbrial protein [K07345]
* GBC03_16545: type 1 fimbrial protein [K07345]
* GBC03_16560: fimbrial protein [K07345]
* GBC03_18170: fimbrial protein [K07345]
* GBC03_18185: fimbrial protein [K07345]
* GBC03_23280: hypothetical protein [K07345]
